Pathway: Ether lipid metabolism - Oncorhynchus mykiss (rainbow trout)
KEGG pathway omy00565
Organism: Oncorhynchus mykiss (rainbow trout) (Eukaryotes > Animals > Fishes > other Teleostei)
The steps and any description are KEGG's general ones. This genome's genes are matched to them by orthology.
Class: Metabolism > Lipid metabolism

## Sulfoglycolipids biosynthesis, ceramide/1-alkyl-2-acylglycerol => sulfatide/seminolipid (module M00067, complete in this genome)
1) N-Acylsphingosine => Galactosylceramide. UDP-alpha-D-galactose + N-Acylsphingosine <=> UDP + Galactosylceramide (R01500, EC 2.4.1.47). Catalysed by ceramide galactosyltransferase: ugt8 (110512130), 110516863.
2) Galactosylceramide => Sulfatide. 3'-Phosphoadenylyl sulfate + Galactosylceramide <=> Adenosine 3',5'-bisphosphate + Sulfatide (R04017, EC 2.8.2.11). Catalysed by galactosylceramide sulfotransferase: 110486524, 110525349, gal3st1a (110535753), 110537168, 110538484.
3) New starting compound: 1-Alkyl-2-acylglycerol => Galactosyl-1-alkyl-2-acylglycerol. 1-Alkyl-2-acylglycerol + UDP-alpha-D-galactose <=> Galactosyl-1-alkyl-2-acylglycerol + UDP (R10804, EC 2.4.1.47). Catalysed by ceramide galactosyltransferase: ugt8, 110516863.
4) Galactosyl-1-alkyl-2-acylglycerol => Seminolipid. 3'-Phosphoadenylyl sulfate + Galactosyl-1-alkyl-2-acylglycerol <=> Adenosine 3',5'-bisphosphate + Seminolipid (R10805, EC 2.8.2.11). Catalysed by galactosylceramide sulfotransferase: 110486524, 110525349, gal3st1a, 110537168, 110538484.

## Further reactions
* 1-(1-Alkenyl)-sn-glycero-3-phosphocholine => sn-Glycero-3-phosphocholine. 1-(1-Alkenyl)-sn-glycero-3-phosphocholine + H2O <=> Aldehyde + sn-Glycero-3-phosphocholine (R02745, EC 3.3.2.2). Catalysed by alkenylglycerophosphocholine hydrolase: 110487446, tmem86a (110490624), tmem86b (118937787).
* sn-Glycero-3-phosphoethanolamine => 1-(1-Alkenyl)-sn-glycero-3-phosphoethanolamine. 1-(1-Alkenyl)-sn-glycero-3-phosphoethanolamine + H2O <=> Aldehyde + sn-Glycero-3-phosphoethanolamine (R03415, EC 3.3.2.2). Catalysed by alkenylglycerophosphocholine hydrolase: 110487446, tmem86a, tmem86b.
* 1-(1-Alkenyl)-sn-glycero-3-phosphoethanolamine => O-1-Alk-1-enyl-2-acyl-sn-glycero-3-phosphoethanolamine. Acyl-CoA + 1-(1-Alkenyl)-sn-glycero-3-phosphoethanolamine <=> CoA + O-1-Alk-1-enyl-2-acyl-sn-glycero-3-phosphoethanolamine (R04413, EC 2.3.1.121). Catalysed by lysophospholipid acyltransferase: 110500395, 110531500.
* O-1-Alk-1-enyl-2-acyl-sn-glycero-3-phosphoethanolamine => 1-(1-Alkenyl)-sn-glycero-3-phosphoethanolamine. O-1-Alk-1-enyl-2-acyl-sn-glycero-3-phosphoethanolamine + H2O <=> 1-(1-Alkenyl)-sn-glycero-3-phosphoethanolamine + Carboxylate (R07379, EC 3.1.1.4). Catalysed by secretory phospholipase A2: pla2g12a (100305191), 110485919, 110486311, pla2g12b (110491268), 110493650, 110503907, proca1 (110507752), 110515973, pla2g1b (110525545), 110525547, 110525684, 110535920, pla2g3 (110536804), 110538252, 118938417, 118945285; phospholipase B1, membrane-associated: 110498318, 110522516, si:dkey-177p2.18 (110529222), 110529800; cytosolic phospholipase A2: 110502418, 110508865, pla2g4ab (110521831), pla2g4ab (110524777), 110528130, 110531617, 110532939; calcium-independent phospholipase A2: pla2g6 (110512844), 110515366; HRAS-like suppressor 3: rarres3l (110489058), 110489059, 110504680, 110505920, 110509996, plaat1l (118941504).
* 1-(1-Alkenyl)-sn-glycero-3-phosphoethanolamine => 1-(1-Alkenyl)-sn-glycerol. 1-(1-Alkenyl)-sn-glycero-3-phosphoethanolamine + H2O <=> 1-(1-Alkenyl)-sn-glycerol + Ethanolamine phosphate (R07380, EC 3.1.4.-). Catalysed by ectonucleotide pyrophosphatase/phosphodiesterase family member 6: enpp6 (110504727).
* 1-(1-Alkenyl)-sn-glycero-3-phosphoethanolamine => 1-(1-Alkenyl)-sn-glycero-3-phosphate. 1-(1-Alkenyl)-sn-glycero-3-phosphoethanolamine + H2O <=> 1-(1-Alkenyl)-sn-glycero-3-phosphate + Ethanolamine (R07388, EC 3.1.4.39). Catalysed by ectonucleotide pyrophosphatase/phosphodiesterase family member 2: 110488321, enpp2l (110496256), enpp2 (110507037); lysophospholipase D: gdpd1 (110507351), 110521893, 110539097.
* O-1-Alk-1-enyl-2-acyl-sn-glycero-3-phosphoethanolamine <=> 1-Alkenyl-2-acylglycerol. O-1-Alk-1-enyl-2-acyl-sn-glycero-3-phosphoethanolamine + CMP <=> 1-Alkenyl-2-acylglycerol + CDP-ethanolamine (R07384, EC 2.7.8.1). Catalysed by ethanolaminephosphotransferase: selenoi (110529243); choline/ethanolamine phosphotransferase: 110491856, 110494040, 110528383, 110532197.
* O-1-Alk-1-enyl-2-acyl-sn-glycero-3-phosphoethanolamine => 2-Acyl-1-(1-alkenyl)-sn-glycero-3-phosphate. O-1-Alk-1-enyl-2-acyl-sn-glycero-3-phosphoethanolamine + H2O <=> 2-Acyl-1-(1-alkenyl)-sn-glycero-3-phosphate + Ethanolamine (R07385, EC 3.1.4.4). Catalysed by phospholipase D1/2: 110495697, 110497071, 110533729, 110535397, 110537404; phospholipase D3/4: 110497973, 110503597, 110505482, 110507474.
* 1-Alkyl-2-acetyl-sn-glycerol => 2-Acetyl-1-alkyl-sn-glycero-3-phosphocholine. CDP-choline + 1-Alkyl-2-acetyl-sn-glycerol <=> CMP + 2-Acetyl-1-alkyl-sn-glycero-3-phosphocholine (R04321, EC 2.7.8.2). Catalysed by diacylglycerol cholinephosphotransferase: 110490419, 110500057; choline/ethanolamine phosphotransferase: 110491856, 110494040, 110528383, 110532197.
* 2-Acetyl-1-alkyl-sn-glycero-3-phosphocholine => 1-Organyl-2-lyso-sn-glycero-3-phosphocholine. 2-Acetyl-1-alkyl-sn-glycero-3-phosphocholine + H2O <=> 1-Organyl-2-lyso-sn-glycero-3-phosphocholine + Acetate (R04452, EC 3.1.1.47). Catalysed by platelet-activating factor acetylhydrolase: pla2g7 (110522503), 110529826; platelet-activating factor acetylhydrolase IB subunit alpha: 110490107, 110491314, 110503872, 110507703; platelet-activating factor acetylhydrolase IB subunit beta/gamma: 110503610, 110509927, 110533779, 110537342, 110537595.
* 1-Organyl-2-lyso-sn-glycero-3-phosphocholine => 2-Acetyl-1-alkyl-sn-glycero-3-phosphocholine. Acetyl-CoA + 1-Organyl-2-lyso-sn-glycero-3-phosphocholine <=> CoA + 2-Acetyl-1-alkyl-sn-glycero-3-phosphocholine (R03437, EC 2.3.1.67). Catalysed by lysophosphatidylcholine acyltransferase / lyso-PAF acetyltransferase: 110488115, 110496461, 110506748, 110514512, 110526615; lysophospholipid acyltransferase: 110500395, 110531500.
* 1-Organyl-2-lyso-sn-glycero-3-phosphocholine => 1-Radyl-2-acyl-sn-glycero-3-phosphocholine. Acyl-CoA + 1-Organyl-2-lyso-sn-glycero-3-phosphocholine <=> CoA + 1-Radyl-2-acyl-sn-glycero-3-phosphocholine (R03438, EC 2.3.1.23). Catalysed by lysophosphatidylcholine acyltransferase / lyso-PAF acetyltransferase: 110488115, 110496461, 110506748, 110514512, 110526615.
* 1-Radyl-2-acyl-sn-glycero-3-phosphocholine => 1-Organyl-2-lyso-sn-glycero-3-phosphocholine. 1-Radyl-2-acyl-sn-glycero-3-phosphocholine + H2O <=> 1-Organyl-2-lyso-sn-glycero-3-phosphocholine + Carboxylate (R07387, EC 3.1.1.4). Catalysed by secretory phospholipase A2: pla2g12a, 110485919, 110486311, pla2g12b, 110493650, 110503907, proca1, 110515973, pla2g1b, 110525547, 110525684, 110535920, pla2g3, 110538252, 118938417, 118945285; phospholipase B1, membrane-associated: 110498318, 110522516, si:dkey-177p2.18, 110529800; cytosolic phospholipase A2: 110502418, 110508865, pla2g4ab, 110528130, 110531617, 110532939; calcium-independent phospholipase A2: pla2g6, 110515366; HRAS-like suppressor 3: rarres3l, 110489059, 110504680, 110505920, 110509996, plaat1l.
* 2-Acyl-1-alkyl-sn-glycero-3-phosphate => 1-Alkyl-2-acylglycerol. 2-Acyl-1-alkyl-sn-glycero-3-phosphate + H2O <=> 1-Alkyl-2-acylglycerol + Orthophosphate (R04162, EC 3.1.3.4). Catalysed by phospholipid phosphatase: 110485209, 110495738, 110508536, 110512914, 110521462, plpp3 (110521634), 110523914, 110524325, 110524516, 110525945, 110528892, 110530523, 110536327, plpp1a (110537009), ppap2d (110538679), 118940264.
* 1-Alkyl-2-acylglycerol => 1-Alkyl-2-acylglycerophosphoethanolamine. CDP-ethanolamine + 1-Alkyl-2-acylglycerol <=> CMP + 1-Alkyl-2-acylglycerophosphoethanolamine (R06364, EC 2.7.8.1). Catalysed by ethanolaminephosphotransferase: selenoi; choline/ethanolamine phosphotransferase: 110491856, 110494040, 110528383, 110532197.
* 1-Alkyl-2-acylglycerophosphoethanolamine => O-1-Alk-1-enyl-2-acyl-sn-glycero-3-phosphoethanolamine. 1-Alkyl-2-acylglycerophosphoethanolamine + 2 Ferrocytochrome b5 + Oxygen + 2 H+ <=> O-1-Alk-1-enyl-2-acyl-sn-glycero-3-phosphoethanolamine + 2 Ferricytochrome b5 + 2 H2O (R04571, EC 1.14.19.77). Catalysed by plasmanylethanolamine desaturase: peds1b (110492131), peds1a (110494576).
* 1-Alkyl-2-acylglycerol => 1-Radyl-2-acyl-sn-glycero-3-phosphocholine. 1-Alkyl-2-acylglycerol + CDP-choline <=> 1-Radyl-2-acyl-sn-glycero-3-phosphocholine + CMP (R07389, EC 2.7.8.2). Catalysed by diacylglycerol cholinephosphotransferase: 110490419, 110500057; choline/ethanolamine phosphotransferase: 110491856, 110494040, 110528383, 110532197.
* Acylglycerone phosphate => O-Alkylglycerone phosphate. Acylglycerone phosphate + Long-chain alcohol <=> O-Alkylglycerone phosphate + Long-chain acid anion (R04311, EC 2.5.1.26). Catalysed by alkyldihydroxyacetonephosphate synthase: 110501919, agps (110520137).

## Modules complete in this genome
* Sulfoglycolipids biosynthesis, ceramide/1-alkyl-2-acylglycerol => sulfatide/seminolipid (M00067)
